Pantothenate and CoA biosynthesis - Sporanaerobacter sp. UW_FK_SPOR1_1
KEGG pathway spok00770
Organism: Sporanaerobacter sp. UW_FK_SPOR1_1 (Prokaryotes > Bacteria > other Bacillota > Sporanaerobacter)
Genes are placed on KEGG's reference pathway by orthology. The organism may not use every step.
Only part of this genome's gene assignments is listed here.
Class: Metabolism > Metabolism of cofactors and vitamins

Reactions:
* 3-Methyl-2-oxobutanoic acid => 2-Dehydropantoate. 5,10-Methylenetetrahydrofolate + 3-Methyl-2-oxobutanoic acid + H2O <=> Tetrahydrofolate + 2-Dehydropantoate (R01226, EC 2.1.2.11). Catalysed by 3-methyl-2-oxobutanoate hydroxymethyltransferase: panB (ACFWUA_04175).
* Pantetheine 4'-phosphate <=> Dephospho-CoA. ATP + Pantetheine 4'-phosphate <=> Diphosphate + Dephospho-CoA (R03035, EC 2.7.7.3). Catalysed by pantetheine-phosphate adenylyltransferase: coaD (ACFWUA_11020).
* (R)-Pantoate + beta-Alanine => Pantothenate. ATP + (R)-Pantoate + beta-Alanine <=> AMP + Diphosphate + Pantothenate (R02473, EC 6.3.2.1). Catalysed by pantoate--beta-alanine ligase: panC (ACFWUA_04180).

Modules complete in this genome:
* Coenzyme A biosynthesis, pantothenate => CoA (M00120)
